Organism: Mus musculus (translated from human by orthology)
Evidence: text mining, prediction, high-throughput screens or automatic expansion of pathway diagrams; not curated as such by hand

Text-mined or predicted regulation:
Transcription factors without a cited paper, each regulates transcription of [this gene product]: Cdx2 [HOCOMOCO, ReMap, DoRothEA confidence C]; Cebpa, Ctcf, Egr1, Fos, Gata2, Runx1, Stat1 [PAZAR, DoRothEA confidence D]; Ep300 [ENCODE-distal]; Foxa1 [ARACNe-GTEx, ENCODE-proximal, HOCOMOCO, PAZAR, DoRothEA confidence B]; Foxa2 [ENCODE-proximal]; Gata6, Hhex, Hnf1b, Mybl2, Ncoa1, Nr1h2, Prdm1, Prox1, Sox11, Tcf4, Twist1 [ReMap, DoRothEA confidence D]; Hnf4a [ARACNe-GTEx, PAZAR, ReMap, DoRothEA confidence B]

Target: Tspan8
Identifier: Q8R3G9
Protein name: Tetraspanin-8